N(7)-methylguanine-tRNA biosynthesis in Desulfonispora thiosulfatigenes DSM 11270

Class: tRNA modification. Proteins placed by automatic annotation (unreviewed entries).

Member: tRNA (guanine(46)-N(7))-methyltransferase (EC 2.1.1.33). Genes: trmB (SAMN00017405_1824, A0A1W1V432)
  guanosine(46) in tRNA + S-adenosyl-L-methionine = N(7)-methylguanosine(46) in tRNA + S-adenosyl-L-homocysteine [RHEA:42708]
